A KEGG organism pathway
Organism: Pseudomonas atacamensis (Prokaryotes > Bacteria > other Gammaproteobacteria > Pseudomonas)
Genes are placed on KEGG's reference pathway by orthology. The organism may not use every step.
Only part of this genome's gene assignments is listed here.

Genes:
rpoA (JWU58_03775): DNA-directed RNA polymerase subunit alpha [K03040; EC 2.7.7.6]
rpoB (JWU58_03615): DNA-directed RNA polymerase subunit beta [K03043; EC 2.7.7.6]
rpoC (JWU58_03620): DNA-directed RNA polymerase subunit beta' [K03046; EC 2.7.7.6]
rpoZ (JWU58_01400): DNA-directed RNA polymerase subunit omega [K03060; EC 2.7.7.6]

This pathway is RNA polymerase - Pseudomonas atacamensis.
KEGG pathway pata03020
Class: Genetic Information Processing > Transcription
